Dimethylallyl diphosphate biosynthesis in Pyronema omphalodes CBS 100304

Class: Isoprenoid biosynthesis. Proteins placed by automatic annotation (unreviewed entries).

Sub-pathway: dimethylallyl diphosphate from isopentenyl diphosphate
Step 1 of 1: isopentenyl-diphosphate Delta-isomerase (EC 5.3.3.2). Genes: PCON_01283 (U4KTR0)
  isopentenyl diphosphate = dimethylallyl diphosphate [RHEA:23284]
